L-phenylalanine degradation in Gloeothece verrucosa PCC 7822

Class: Amino-acid degradation. Proteins placed by automatic annotation (unreviewed entries).

Other members. Genes: Cyan7822_0573 (E0U9B8)
